Pentose phosphate pathway in Microbacterium bovistercoris

Class: Carbohydrate degradation. Proteins placed by automatic annotation (unreviewed entries).

Sub-pathway: D-glyceraldehyde 3-phosphate and beta-D-fructose 6-phosphate from D-ribose 5-phosphate and D-xylulose 5-phosphate (non-oxidative stage)
Step 2 of 3: transaldolase (EC 2.2.1.2). Genes: tal (DY023_13450, A0A371NQI2)
  D-sedoheptulose 7-phosphate + D-glyceraldehyde 3-phosphate = D-erythrose 4-phosphate + beta-D-fructose 6-phosphate [RHEA:17053]

Sub-pathway: D-ribulose 5-phosphate from D-glucose 6-phosphate (oxidative stage)
Step 1 of 3: glucose-6-phosphate dehydrogenase (NADP(+)) (EC 1.1.1.49); glucose-6-phosphate dehydrogenase [NAD(P)(+)] (EC 1.1.1.363). Genes: zwf (DY023_13460, A0A371NQM4)
  D-glucose 6-phosphate + NADP(+) = 6-phospho-D-glucono-1,5-lactone + NADPH + H(+) [RHEA:15841]
Step 2 of 3: 6-phosphogluconolactonase (EC 3.1.1.31). Genes: pgl (DY023_13470, A0A371NRB3)
  6-phospho-D-glucono-1,5-lactone + H2O = 6-phospho-D-gluconate + H(+) [RHEA:12556]
Step 3 of 3: phosphogluconate dehydrogenase (NADP(+)-dependent, decarboxylating) (EC 1.1.1.44). Genes: DY023_15505 (A0A371NRP6)
  6-phospho-D-gluconate + NADP(+) = D-ribulose 5-phosphate + CO2 + NADPH [RHEA:10116]
